Carbon fixation in photosynthetic organisms - Candidatus Fukatsuia symbiotica
KEGG pathway fsm00710
Organism: Candidatus Fukatsuia symbiotica (Prokaryotes > Bacteria > Enterobacteria > Fukatsuia)
Projected from a reference pathway through KEGG orthologs, so not all of it need apply to this organism.
Class: Metabolism > Energy metabolism

[Reductive pentose phosphate cycle (Calvin cycle) (module M00165, partly present)]
Step 1: CO2 + D-Ribulose 1,5-bisphosphate => 3-Phospho-D-glycerate. Reaction R00024. No gene is listed for this step.
Step 2: 3-Phospho-D-glycerate => 3-Phospho-D-glyceroyl phosphate. Reaction R01512. No gene is listed for this step.
Step 3: 3-Phospho-D-glyceroyl phosphate => D-Glyceraldehyde 3-phosphate. D-Glyceraldehyde 3-phosphate + Orthophosphate + NAD+ <=> 3-Phospho-D-glyceroyl phosphate + NADH + H+ (R01061, EC 1.2.1.12). Catalysed by glyceraldehyde 3-phosphate dehydrogenase (phosphorylating): gap (CCS41_00805).
Step 4: D-Glyceraldehyde 3-phosphate <=> Glycerone phosphate (R01015, EC 5.3.1.1). Catalysed by triosephosphate isomerase (TIM): CCS41_11995.
Step 5: D-Glyceraldehyde 3-phosphate + Glycerone phosphate => D-Fructose 1,6-bisphosphate. D-Fructose 1,6-bisphosphate <=> Glycerone phosphate + D-Glyceraldehyde 3-phosphate (R01068, EC 4.1.2.13). Catalysed by fructose-bisphosphate aldolase, class II: CCS41_07935.
Step 6: D-Fructose 1,6-bisphosphate => D-Fructose 6-phosphate. Reaction R00762. No gene is listed for this step.
Step 7: D-Fructose 6-phosphate + D-Glyceraldehyde 3-phosphate <=> D-Erythrose 4-phosphate + D-Xylulose 5-phosphate (R01067, EC 2.2.1.1). Catalysed by transketolase: tkt (CCS41_07950).
Step 8: D-Erythrose 4-phosphate + Glycerone phosphate => Sedoheptulose 1,7-bisphosphate. Sedoheptulose 1,7-bisphosphate <=> Glycerone phosphate + D-Erythrose 4-phosphate (R01829, EC 4.1.2.13). Catalysed by fructose-bisphosphate aldolase, class II: CCS41_07935.
Step 9: From the product of step 7: D-Erythrose 4-phosphate + D-Fructose 6-phosphate => Sedoheptulose 7-phosphate + D-Glyceraldehyde 3-phosphate. Sedoheptulose 7-phosphate + D-Glyceraldehyde 3-phosphate <=> D-Erythrose 4-phosphate + D-Fructose 6-phosphate (R08575, EC 2.2.1.2). Catalysed by transaldolase: tal (CCS41_04600).
Step 10: From the product of step 8: Sedoheptulose 1,7-bisphosphate => Sedoheptulose 7-phosphate. Reaction R01845. No gene is listed for this step.
Step 11: Sedoheptulose 7-phosphate + D-Glyceraldehyde 3-phosphate <=> D-Ribose 5-phosphate + D-Xylulose 5-phosphate (R01641, EC 2.2.1.1). Catalysed by transketolase: tkt.
Step 12: D-Ribose 5-phosphate <=> D-Ribulose 5-phosphate (R01056, EC 5.3.1.6). Catalysed by ribose 5-phosphate isomerase A: CCS41_09930.
Step 13: From the product of step 11: D-Xylulose 5-phosphate => D-Ribulose 5-phosphate. D-Ribulose 5-phosphate <=> D-Xylulose 5-phosphate (R01529, EC 5.1.3.1). Catalysed by ribulose-phosphate 3-epimerase: CCS41_11015.
Step 14: D-Ribulose 5-phosphate => D-Ribulose 1,5-bisphosphate. ATP + D-Ribulose 5-phosphate <=> ADP + D-Ribulose 1,5-bisphosphate (R01523, EC 2.7.1.19). Catalysed by phosphoribulokinase: CCS41_09615.

[Further reactions]
Oxaloacetate => (S)-Malate. (S)-Malate + NAD+ <=> Oxaloacetate + NADH + H+ (R00342, EC 1.1.1.37). Catalysed by malate dehydrogenase: CCS41_00625.
Oxaloacetate => Phosphoenolpyruvate. ATP + Oxaloacetate <=> ADP + Phosphoenolpyruvate + CO2 (R00341, EC 4.1.1.49). Catalysed by phosphoenolpyruvate carboxykinase (ATP): pckA (CCS41_01225).
